Acetyl-CoA biosynthesis in Variimorphobacter saccharofermentans

Class: Metabolic intermediate biosynthesis. Proteins placed by automatic annotation (unreviewed entries).

Sub-pathway: acetyl-CoA from acetate
Step 1 of 2: acetate kinase (EC 2.7.2.1). Genes: ackA (H0486_12260, A0A839K2Q3)
  acetate + ATP = acetyl phosphate + ADP [RHEA:11352]
